Pathway: Vitamin digestion and absorption - Pleurodeles waltl (Iberian ribbed newt)
KEGG pathway pwl04977
Organism: Pleurodeles waltl (Iberian ribbed newt) (Eukaryotes > Animals > Amphibians > Caudata)
Derived from the reference map by orthology, which does not show that the pathway is active here.
Class: Organismal Systems > Digestive system

Interactions and regulation (reference wiring, genes placed by orthology)
  CUBN binds AMN.
  Cyanocobalamin/Methylcobalamin/Cobamide coenzyme binds the complex of 138293699 [CBLIF] + CUBN.
  138293699 [CBLIF] binds Cyanocobalamin/Methylcobalamin/Cobamide coenzyme.
  138293699 [CBLIF] dissociates from Cyanocobalamin/Methylcobalamin/Cobamide coenzyme.
  Cyanocobalamin/Methylcobalamin/Cobamide coenzyme binds MMACHC.
  TCN2 binds Cyanocobalamin/Methylcobalamin/Cobamide coenzyme.
  Retinol binds RBP2.

Genes
  BTD (138262233): biotinidase [K01435; EC 3.5.1.12]
  138261344: ATP-binding cassette, subfamily C (CFTR/MRP), member 1 [K05665; EC 7.6.2.3]
  ABCC1 (138261345): ATP-binding cassette, subfamily C (CFTR/MRP), member 1 [K05665; EC 7.6.2.3]
  ABCD4 (138260218): ATP-binding cassette, subfamily D (ALD), member 4 [K05678; EC 7.6.2.8]
  APOA1 (138285258): apolipoprotein A-I [K08757]
  138285255: apolipoprotein A-IV-like [K08760]
  SCARB1 (138266512): scavenger receptor class B, member 1 [K13885]
  138300223: pancreatic triacylglycerol lipase-like [K14073; EC 3.1.1.3]
  SLC5A6 (138295395): solute carrier family 5 (sodium-dependent multivitamin transporter), member 6 [K14386]
  APOB (138296665): apolipoprotein B [K14462]
  138249850: putative N-acetylated-alpha-linked acidic dipeptidase isoform X1 [K14592; EC 3.4.17.21]
  138260535: glutamate carboxypeptidase 2-like isoform X1 [K14592; EC 3.4.17.21]
  SLC19A1 (138285492): solute carrier family 19 (folate transporter), member 1 [K14609]
  SLC23A1 (138245598): solute carrier family 23 member 1 isoform X1 [K14611]
  138287142: solute carrier family 23 member 1-like [K14611]
  138287494: solute carrier family 23 member 1-like [K14611]
  SLC46A1 (138285787): MFS transporter, PCFT/HCP family, solute carrier family 46 (folate transporter), member 1 [K14613]
  138293699: cobalamin binding intrinsic factor-like [K14615]
  CUBN (138261956): cubilin [K14616]
  LMBRD1 (138296527): LMBR1 domain-containing protein 1 [K14617]
  MMACHC (138293571): cyanocobalamin reductase (cyanide-eliminating) / alkylcobalamin dealkylase [K14618; EC 1.16.1.6, 2.5.1.151]
  TCN2 (138266086): transcobalamin-2 [K14619]
  138283005: riboflavin transporter 2 [K14620]
  SLC52A3 (138303841): riboflavin transporter 2 [K14620]
  RBP2 (138265770): retinol binding protein 2 [K14622]
  AMN (138259511): protein amnionless [K18259]
